One subsystem of KBase model GCF_000025505.1, a genome-scale metabolic model of Ferroglobus placidus DSM 10642: 20 reactions and 3 genes.
The model file names no subsystems; reactions are grouped by the subsystem or pathway that their identifiers have in BiGG, VMH, KEGG or MetaCyc, so a group may be only a fragment of its pathway.

1. Phosphatidylserine decarboxylase (n-C14:0), EC 4.1.1.65
   2 H+ + phosphatidylserine ditetradecanoyl <=> CO2 + phosphatidylethanolamine ditetradecanoyl  (cytosol)
   Genes: FERP_RS07000

2. sn-Glycerol-3-phosphate:NADP+ 2-oxidoreductase, EC 1.1.1.94
   NADP + Glycerol-3-phosphate <=> NADPH + H+ + Glycerone-phosphate  (cytosol)
   Genes: FERP_RS07065

3. sn-Glycerol-3-phosphate:NAD+ 2-oxidoreductase, EC 1.1.1.8, 1.1.1.94
   NAD + Glycerol-3-phosphate <=> NADH + H+ + Glycerone-phosphate  (cytosol)
   Genes: FERP_RS07065

4. Phosphatidylglycerol synthase (n-C16:0), EC 2.7.8.5
   Glycerol-3-phosphate + CDP-1,2-dihexadecanoylglycerol <=> CMP + Phosphatidylglycerophosphate dihexadecanoyl  (cytosol)
   Genes: FERP_RS12420

5. Phosphatidylglycerol synthase (n-C18:1), EC 2.7.8.5
   Glycerol-3-phosphate + CDP-1,2-dioctadec-11-enoylglycerol <=> CMP + Phosphatidylglycerophosphate dioctadec-11-enoyl  (cytosol)
   Genes: FERP_RS12420

6. Phosphatidylserine decarboxylase (n-C12:0), EC 4.1.1.65
   2 H+ + phosphatidylserine didodecanoyl <=> CO2 + phosphatidylethanolamine didodecanoyl  (cytosol)
   Genes: FERP_RS07000

7. Phosphatidylserine decarboxylase (n-C16:1), EC 4.1.1.65
   2 H+ + phosphatidylserine dihexadec-9-enoyl <=> CO2 + phosphatidylethanolamine dihexadec-9enoyl  (cytosol)
   Genes: FERP_RS07000

8. Phosphatidylserine decarboxylase (n-C16:0), EC 4.1.1.65
   2 H+ + phosphatidylserine dihexadecanoyl <=> CO2 + phosphatidylethanolamine dihexadecanoyl  (cytosol)
   Genes: FERP_RS07000

9. Phosphatidylglycerol synthase (n-C14:1), EC 2.7.8.5
   Glycerol-3-phosphate + CDP-1,2-ditetradec-7-enoylglycerol <=> CMP + Phosphatidylglycerophosphate ditetradec-7-enoyl  (cytosol)
   Genes: FERP_RS12420

10. Phosphatidylserine decarboxylase (n-C14:1), EC 4.1.1.65
   2 H+ + phosphatidylserine ditetradec-7-enoyl <=> CO2 + phosphatidylethanolamine ditetradec-7-enoyl  (cytosol)
   Genes: FERP_RS07000

11. Phosphatidylglycerol synthase (n-C14:0), EC 2.7.8.5
   Glycerol-3-phosphate + CDP-1,2-ditetradecanoylglycerol <=> CMP + Phosphatidylglycerophosphate ditetradecanoyl  (cytosol)
   Genes: FERP_RS12420

12. Phosphatidylserine decarboxylase (n-C18:1), EC 4.1.1.65
   2 H+ + phosphatidylserine dioctadec-11-enoyl <=> CO2 + phosphatidylethanolamine dioctadec-11-enoyl  (cytosol)
   Genes: FERP_RS07000

13. Phosphatidylglycerol synthase (n-C12:0), EC 2.7.8.5
   Glycerol-3-phosphate + CDP-1,2-didodecanoylglycerol <=> CMP + Phosphatidylglycerophosphate didodecanoyl  (cytosol)
   Genes: FERP_RS12420

14. Phosphatidylglycerol synthase (n-C16:1), EC 2.7.8.5
   Glycerol-3-phosphate + CDP-1,2-dihexadec-9-enoylglycerol <=> CMP + Phosphatidylglycerophosphate dihexadec-9-enoyl  (cytosol)
   Genes: FERP_RS12420

15. CDP-diacylglycerol synthetase (n-C18:0), EC 2.7.7.41
   CTP + 1,2-dioctadecanoyl-sn-glycerol 3-phosphate => PPi + H+ + CDP-1,2-dioctadecanoylglycerol  (cytosol)

16. Phosphatidylglycerol synthase (n-C18:0), EC 2.7.8.5
   Glycerol-3-phosphate + CDP-1,2-dioctadecanoylglycerol <=> CMP + Phosphatidylglycerophosphate dioctadecanoyl  (cytosol)
   Genes: FERP_RS12420

17. Phosphatidylserine syntase (n-C18:0), EC 2.7.8.8
   L-Serine + CDP-1,2-dioctadecanoylglycerol => CMP + 2 H+ + phosphatidylserine dioctadecanoyl  (cytosol)

18. Phosphatidylserine decarboxylase (n-C18:0), EC 4.1.1.65
   2 H+ + phosphatidylserine dioctadecanoyl <=> CO2 + phosphatidylethanolamine dioctadecanoyl  (cytosol)
   Genes: FERP_RS07000

19. cardiolipin hydrolase (periplasm, n-C18:0)
   1,2-dioctadecanoyl-sn-glycerol 3-phosphate + Phosphatidylglycerol dioctadecanoyl => H2O + cardiolipin tetraoctadecanoyl  (cytosol)

20. cardiolipin synthase (periplasmic, n-C18:0)
   Glycerol + cardiolipin tetraoctadecanoyl => 2 Phosphatidylglycerol dioctadecanoyl  (cytosol)

Subsystem: Glycerophospholipid metabolism